AMP biosynthesis via salvage pathway in Sphaerisporangium rubeum

Class: Purine metabolism. Proteins placed by automatic annotation (unreviewed entries).

Sub-pathway: AMP from ADP
Step 1 of 1: adenylate kinase (EC 2.7.4.3). Genes: adk (BJ992_001258, A0A7X0M543)
  AMP + ATP = 2 ADP [RHEA:12973]

Sub-pathway: AMP from adenine
Step 1 of 1: adenine phosphoribosyltransferase (EC 2.4.2.7). Genes: apt (BJ992_002850, A0A7X0M7V0)
  AMP + diphosphate = 5-phospho-alpha-D-ribose 1-diphosphate + adenine [RHEA:16609]
